AGORA2 Escherichia coli ERR2221128: Vitamin B6 metabolism
Organism: Escherichia coli ERR2221128
13 reactions and 12 genes.

1. Erythrose 4-phosphate dehydrogenase, EC 1.2.1.72
   D-Erythrose 4-phosphate + H2O + NAD+ <=> 4-Phospho-D-erythronate + 2 H+ + NADH  (cytosol)
   Genes: (ERR2221128.contigs.RAST.CDS.251 or ERR2221128.contigs.RAST.CDS.3867) or ERR2221128.contigs.RAST.CDS.1787

2. Erythronate 4-phosphate (4per) dehydrogenase, EC 1.1.1.290
   4-Phospho-D-erythronate + NAD+ <=> H+ + NADH + 2-Oxo-3-hydroxy-4-phosphobutanoate  (cytosol)
   Genes: ERR2221128.contigs.RAST.CDS.2852

3. O-Phospho-4-hydroxy-L-threonine:2-oxoglutarate aminotransferase, EC 2.6.1.52
   L-glutamate + 2-Oxo-3-hydroxy-4-phosphobutanoate <=> 2-Oxoglutarate + O-Phospho-4-hydroxy-L-threonine  (cytosol)
   Genes: ERR2221128.contigs.RAST.CDS.3207

4. 4-Hydroxy-L-threonine synthase, EC 4.2.3.1
   H2O + O-Phospho-4-hydroxy-L-threonine => 4-Hydroxy-L-threonine + phosphate  (cytosol)
   Genes: ERR2221128.contigs.RAST.CDS.4787

5. NAD-dependent threonine 4-phosphate dehydrogenase, EC 1.1.1.262
   NAD+ + O-Phospho-4-hydroxy-L-threonine <=> 2-Amino-3-oxo-4-phosphonooxybutyrate + H+ + NADH  (cytosol)
   Genes: ERR2221128.contigs.RAST.CDS.3473 or ERR2221128.contigs.RAST.CDS.4836

6. 4-hydroxythreonine-4-phosphate dehydrogenase, EC 1.1.1.262
   2-Amino-3-oxo-4-phosphonooxybutyrate + H+ => 3-Amino-2-oxopropyl phosphate + CO2  (cytosol)

7. pyridoxine 5-phosphate synthase, EC 2.6.99.2
   3-Amino-2-oxopropyl phosphate + 1-deoxy-D-xylulose 5-phosphate => 2 H2O + H+ + Pyridoxine 5-phosphate + phosphate  (cytosol)
   Genes: ERR2221128.contigs.RAST.CDS.3058

8. Pyridoxine 5-Phosphate Oxidase, EC 1.4.3.5
   O2 + Pyridoxine 5-phosphate => Hydrogen peroxide + Pyridoxal 5-phosphate  (cytosol)
   Genes: ERR2221128.contigs.RAST.CDS.3728

9. pyridoxine 5-phosphate oxidase (anaerboic, EC 1.4.3.5
   NAD+ + Pyridoxine 5-phosphate => H+ + NADH + Pyridoxal 5-phosphate  (cytosol)

10. Pyridoxamine Kinase, EC 2.7.1.35
   ATP + Pyridoxamine => ADP + H+ + Pyridoxamine 5-phosphate  (cytosol)
   Genes: ERR2221128.contigs.RAST.CDS.3726 or ERR2221128.contigs.RAST.CDS.2930

11. Pyridoxamine 5-Phosphate Oxidase, EC 1.4.3.5
   H2O + O2 + Pyridoxamine 5-phosphate => Hydrogen peroxide + Ammonium + Pyridoxal 5-phosphate  (cytosol)
   Genes: ERR2221128.contigs.RAST.CDS.3728

12. Pyridoxal Kinase, EC 2.7.1.35
   ATP + Pyridoxal => ADP + H+ + Pyridoxal 5-phosphate  (cytosol)
   Genes: ERR2221128.contigs.RAST.CDS.3726 or ERR2221128.contigs.RAST.CDS.2930

13. Pyridoxine Kinase, EC 2.7.1.35
   ATP + Pyridoxine => ADP + H+ + Pyridoxine 5-phosphate  (cytosol)
   Genes: ERR2221128.contigs.RAST.CDS.2930 or ERR2221128.contigs.RAST.CDS.3726